Peptidoglycan recycling in Pseudoalteromonas amylolytica

Class: Cell wall biogenesis. Proteins placed by automatic annotation (unreviewed entries).

Member: anhydro-N-acetylmuramic acid kinase (EC 2.7.1.170). Genes: anmK (BET10_00380, A0A1S1MQ41)
  1,6-anhydro-N-acetyl-beta-muramate + ATP + H2O = N-acetyl-D-muramate 6-phosphate + ADP + H(+) [RHEA:24952]
Member: UDP-N-acetylmuramate L-alanyl-gamma-D-glutamyl-meso-2,6-diaminoheptanedioate ligase (EC 6.3.2.45). Genes: mpl (BET10_04840, A0A1S1MZH1)
  UDP-N-acetyl-alpha-D-muramate + L-alanyl-gamma-D-glutamyl-meso-2,6-diaminopimelate + ATP = UDP-N-acetyl-alpha-D-muramoyl-L-alanyl-gamma-D-glutamyl-meso-2,6-diaminopimelate + ADP + phosphate + H(+) [RHEA:29563]
